2-deoxy-D-ribose 1-phosphate degradation in Bremerella alba

Class: Carbohydrate degradation. Proteins placed by automatic annotation (unreviewed entries).

Sub-pathway: D-glyceraldehyde 3-phosphate and acetaldehyde from 2-deoxy-alpha-D-ribose 1-phosphate
Step 2 of 2: deoxyribose-phosphate aldolase (EC 4.1.2.4). Genes: deoC2 (HOV93_35640, A0A7V9A8D3)
  2-deoxy-D-ribose 5-phosphate = D-glyceraldehyde 3-phosphate + acetaldehyde [RHEA:12821]
